Lipid metabolism > fatty acid biosynthesis > fatty acid desaturation > trans-delta-3-hexadecenoic acid phosphatidylglycerol desaturase (FAD4)
Oryza brachyantha, MapMan bin assignment (PLAZA 5.0)

Identifier: 5.1.7.4
Parent bin: Lipid metabolism > fatty acid biosynthesis > fatty acid desaturation

Genes assigned to this bin (1):
- OB07G23350
